Pentose phosphate pathway in Xenorhabdus eapokensis

Class: Carbohydrate degradation. Proteins placed by automatic annotation (unreviewed entries).

Sub-pathway: D-ribose 5-phosphate from D-ribulose 5-phosphate (non-oxidative stage)
Step 1 of 1: ribose-5-phosphate isomerase (EC 5.3.1.6). Genes: rpiA (Xedl_01342, A0A1Q5TVC8)
  aldehydo-D-ribose 5-phosphate = D-ribulose 5-phosphate [RHEA:14657]

Sub-pathway: D-glyceraldehyde 3-phosphate and beta-D-fructose 6-phosphate from D-ribose 5-phosphate and D-xylulose 5-phosphate (non-oxidative stage)
Step 2 of 3: transaldolase (EC 2.2.1.2). Genes: tal (Xedl_01073, A0A1Q5TVP1)
  D-sedoheptulose 7-phosphate + D-glyceraldehyde 3-phosphate = D-erythrose 4-phosphate + beta-D-fructose 6-phosphate [RHEA:17053]

Sub-pathway: D-ribulose 5-phosphate from D-glucose 6-phosphate (oxidative stage)
Step 1 of 3: glucose-6-phosphate dehydrogenase (NADP(+)) (EC 1.1.1.49); glucose-6-phosphate dehydrogenase [NAD(P)(+)] (EC 1.1.1.363). Genes: zwf (Xedl_02386, A0A1Q5TPX4)
  D-glucose 6-phosphate + NADP(+) = 6-phospho-D-glucono-1,5-lactone + NADPH + H(+) [RHEA:15841]
Step 2 of 3: 6-phosphogluconolactonase (EC 3.1.1.31). Genes: pgl (Xedl_00434, A0A1Q5TX97)
  6-phospho-D-glucono-1,5-lactone + H2O = 6-phospho-D-gluconate + H(+) [RHEA:12556]
Step 3 of 3: phosphogluconate dehydrogenase (NADP(+)-dependent, decarboxylating) (EC 1.1.1.44). Genes: Xedl_00498 (A0A1Q5TX46)
  6-phospho-D-gluconate + NADP(+) = D-ribulose 5-phosphate + CO2 + NADPH [RHEA:10116]
